A KEGG organism pathway
Organism: Rhinolophus ferrumequinum (greater horseshoe bat) (Eukaryotes > Animals > Mammals > Chiroptera)
The steps and any description are KEGG's general ones. This genome's genes are matched to them by orthology.

Interactions and regulation (reference wiring, genes placed by orthology):
- Key: -> activation, -| inhibition, => induced expression, =| repressed expression, --- binding, -+- dissociation, ..> indirect effect, -/- lost interaction, ... state change.
- UBA1/UBA7 --- UBA52 group (UBA52, RPS27A, UBB, UBC, 117017452 [RP-L40e], 117019171 [RP-L40e], 117020211 [RP-L40e], 117024460 [RP-L40e], 117035057 [RP-L40e], 117012346 [RP-S27Ae], 117013835 [RP-S27Ae], 117015706 [RP-S27Ae], 117030955 [RP-S27Ae])
- PRKN -/- UBE2L3 group (UBE2L3, UBE2L6, 117015137 [UBE2L3], 117024972 [UBE2L3], 117030860 [UBE2L3], 117033389 [UBE2L3]); the complex of PSMA6 group (PSMA6, PSMA2, PSMA4, PSMA8, PSMA7, PSMA5, PSMA1, PSMA3, PSMB6, PSMB7, PSMB3, PSMB2, PSMB5, PSMB1, PSMB4, 117037527 [PSMA6], 117033749 [PSMA2], 117031647 [PSMA4], 117025161 [PSMB2]) + PSMC2 group (PSMC2, PSMC1, PSMC4, PSMC6, PSMC3, PSMC5, PSMD2, PSMD1, PSMD3, PSMD9, PSMD12, PSMD11, PSMD6, PSMD7, PSMD13, PSMD4, PSMD14, PSMD8, ADRM1, SEM1, 117027993 [PSMC1], 117021101 [PSMC6], 117026307 [SHFM1]); SNCA; GPR37; SEPTIN5; SNCAIP
- UBE2L3 group --- UBA52 group
- UBA52 group --- UBA52 group
- SNCA -| the complex of PSMA6 group + PSMC2 group
- SNCA -| HSPA5
- HSPA5 -| ATF6; ERN1; EIF2AK3
- ATF6 => DDIT3
- EIF2AK3 -> EIF2S1
- EIF2S1 -> ATF4
- ATF4 => DDIT3
- ERN1 -> XBP1
- Adenosine -> ADORA2A
- ADORA2A -> GNAL/GNAS/117015708 [GNAS]
- GNAL/GNAS/117015708 [GNAS] -> ADCY5
- ADCY5 -> 3',5'-Cyclic AMP
- 3',5'-Cyclic AMP -> PRKACB/PRKACA
- Calcium cation -> CALM1 group (CALM1, CALML4, CALML6, CALM2, CALM3, 117013546 [CALM], 117019182 [CALM], 117019237 [CALM])
- CALM1 group -> CAMK2B group (CAMK2B, CAMK2A, CAMK2G, CAMK2D)
- CAMK2B group -> MAPT (phosphorylation)
- PRKN -> PLCG1
- PLCG1 -> D-myo-Inositol 1,4,5-trisphosphate; Diacylglycerol
- D-myo-Inositol 1,4,5-trisphosphate -> ITPR1/ITPR2/ITPR3
- ITPR1/ITPR2/ITPR3 -> Calcium cation
- PRKN -/- MAOB/117022945 [MAO]
- SNCA -/- TH
- Dopamine -/- DRD2; DRD1
- DRD2 -/- GNAI1/GNAI3/GNAI2
- GNAI1/GNAI3/GNAI2 -/- ADCY5
- DRD1 -/- GNAL/GNAS/117015708 [GNAS]
- GNAL/GNAS/117015708 [GNAS] -/- ADCY5
- ADCY5 -/- 3',5'-Cyclic AMP
- 3',5'-Cyclic AMP -/- PRKACB/PRKACA
- SNCA -| SLC18A2/SLC18A1
- Rotenone -| NDUFV1 group (NDUFV1, NDUFV2, NDUFV3, NDUFA1, NDUFA2, NDUFA3, COXFA4L2, NDUFA5, NDUFA6, NDUFA7, NDUFA8, NDUFA9, NDUFA10, NDUFAB1, NDUFA11, NDUFA12, NDUFA13, NDUFB1, NDUFB2, NDUFB3, NDUFB4, NDUFB5, NDUFB6, NDUFB7, NDUFB8, NDUFB9, NDUFB10, NDUFB11, NDUFS1, NDUFS2, NDUFS3, NDUFS4, NDUFS5, NDUFS6, NDUFS7, NDUFS8, NDUFC1, NDUFC2, 117013892 [NDUFA1], 117012235 [NDUFA3], 117012439 [NDUFA4], 117012528 [NDUFA4], 117017699 [NDUFA4], 117019217 [NDUFA4], 117020602 [NDUFA4], 117021509 [NDUFA4], 117022975 [NDUFA4], 117032495 [NDUFA4], 117032927 [NDUFA4], 117033660 [NDUFA4], 117034636 [NDUFA4], 117038522 [NDUFA4], 117013704 [NDUFA5], 117026240 [NDUFA5], 117026264 [NDUFA5], 117035392 [NDUFB1], 117011836 [NDUFB3], 117029978 [NDUFB3], 117019679 [NDUFB4])
- Manganese -| SDHA group (SDHA, SDHB, SDHC, SDHD, 117011776 [SDHB], 117032512 [SDHC])
- 1-Methyl-4-phenylpyridinium -| NDUFV1 group
- PINK1 -| NDUFV1 group
- SNCA -| NDUFV1 group
- Calcium cation -> VDAC1 group (VDAC1, SLC25A4, SLC25A5, SLC25A6, SLC25A31, PPIF, VDAC2, VDAC3, 117023833 [SLC25A4S], 117035497 [SLC25A4S])
- VDAC1 group -> 117012310 [CYC] group (117012310 [CYC], 117017381 [CYC], 117025500 [CYC], 117026373 [CYC], 117026697 [CYC], 117030474 [CYC])
- 117012310 [CYC] group -> CASP9
- CASP9 -> CASP3
- TRAP1 -| 117012310 [CYC] group
- PINK1 -/- HTRA2
- HTRA2 -| 117012310 [CYC] group
- APAF1 -> CASP9
- Maneb -| 117034844 [UQCRFS1] group (117034844 [UQCRFS1], 117033878 [CYC1], 117037269 [QCR1], 117019626 [QCR2], 117026818 [QCR6], 117027358 [QCR7], 117033558 [QCR7], 117017112 [QCR8], 117017273 [QCR9], 117025581 [QCR9], 117038111 [QCR9], 117037575 [QCR10])
- PINK1 -/- PRKN
- PRKN -/- MFN1/MFN2
- PARK7/117021448 [PARK7]/117033454 [PARK7] -/- BCL2L1
- BCL2L1 -/- BAX
- BAX -> 117012310 [CYC] group
- PRKN -/- BAX
- SNCA -| KIF5B group (KIF5B, KIF5C, KIF5A, KLC4, KLC1, KLC2, KLC3)
- TUBAL3 group (TUBAL3, TUBA1A, 117017393 [TUBA], 117025821 [TUBA], 117026321 [TUBA], 117028446 [TUBA], 117028580 [TUBA], 117029314 [TUBA], 117032840 [TUBA]) --- TUBB6 group (TUBB6, TUBB1, TUBB, TUBB2B, TUBB4B, TUBB4A, 117026902 [TUBB], 117034714 [TUBB])
- Reactive oxygen species -| KEAP1; 117012407 [TXN]/117025159 [TXN]
- 117012407 [TXN]/117025159 [TXN] -| the complex of DAXX + MAP3K5
- the complex of DAXX + MAP3K5 -> MAPK9 group (MAPK9, MAPK10, MAPK8, 117026302 [JNK])
- KEAP1 -| NFE2L2
- NFE2L2 => 117012407 [TXN]/117025159 [TXN]
- DAXX -/- PARK7/117021448 [PARK7]/117033454 [PARK7]; TP53
- PARK7/117021448 [PARK7]/117033454 [PARK7] -/- the complex of DAXX + MAP3K5; NFE2L2; TP53
- TP53 => DUSP1

Genes:
- SDHA (117024859): succinate dehydrogenase [ubiquinone] flavoprotein subunit, mitochondrial [K00234; EC 1.3.5.1]
- 117011776: succinate dehydrogenase [ubiquinone] iron-sulfur subunit, mitochondrial-like [K00235; EC 1.3.5.1]
- SDHB (117026990): succinate dehydrogenase [ubiquinone] iron-sulfur subunit, mitochondrial [K00235; EC 1.3.5.1]
- SDHC (117014790): succinate dehydrogenase cytochrome b560 subunit, mitochondrial isoform X1 [K00236]
- 117032512: succinate dehydrogenase cytochrome b560 subunit, mitochondrial-like [K00236]
- SDHD (117031294): succinate dehydrogenase [ubiquinone] cytochrome b small subunit, mitochondrial [K00237]
- 117022945: amine oxidase [flavin-containing] A [K00274; EC 1.4.3.4]
- MAOB (117027707): amine oxidase [flavin-containing] B [K00274; EC 1.4.3.4]
- 117034844: cytochrome b-c1 complex subunit Rieske, mitochondrial [K00411; EC 7.1.1.8]
- 117033878: ubiquinol-cytochrome c reductase cytochrome c1 subunit [K00413]
- 117037269: ubiquinol-cytochrome c reductase core subunit 1 [K00414]
- 117019626: ubiquinol-cytochrome c reductase core subunit 2 [K00415]
- 117026818: ubiquinol-cytochrome c reductase subunit 6 [K00416]
- 117027358: ubiquinol-cytochrome c reductase subunit 7 [K00417]
- 117033558: ubiquinol-cytochrome c reductase subunit 7 [K00417]
- 117017112: ubiquinol-cytochrome c reductase subunit 8 [K00418]
- 117017273: ubiquinol-cytochrome c reductase subunit 9 [K00419]
- 117025581: ubiquinol-cytochrome c reductase subunit 9 [K00419]
- 117038111: ubiquinol-cytochrome c reductase subunit 9 [K00419]
- 117037575: ubiquinol-cytochrome c reductase subunit 10 [K00420]
- TH (117030018): tyrosine 3-monooxygenase [K00501; EC 1.14.16.2]
- PLCG1 (117015909): 1-phosphatidylinositol 4,5-bisphosphate phosphodiesterase gamma-1 isoform X1 [K01116; EC 3.1.4.11]
- APAF1 (117029090): apoptotic protease-activating factor 1 [K02084]
- ATP5PB (117014298): ATP synthase F(0) complex subunit B1, mitochondrial [K02127]
- ATP5MC1 (117012683): ATP synthase F(0) complex subunit C1, mitochondrial [K02128]
- 117024956: ATP synthase F(0) complex subunit C3, mitochondrial-like [K02128]
- ATP5MC3 (117026293): ATP synthase F(0) complex subunit C3, mitochondrial [K02128]
- ATP5MC2 (117029333): ATP synthase F(0) complex subunit C2, mitochondrial [K02128]
- 117030064: ATP synthase F(0) complex subunit C2, mitochondrial-like [K02128]
- 117033685: ATP synthase F(0) complex subunit C2, mitochondrial [K02128]
- ATP5PF (117035623): ATP synthase-coupling factor 6, mitochondrial [K02131]
- ATP5F1A (117011871): ATP synthase subunit alpha, mitochondrial [K02132]
- 117020068: LOW QUALITY PROTEIN: ATP synthase subunit alpha, mitochondrial-like [K02132]
- ATP5F1B (117029084): ATP synthase subunit beta, mitochondrial [K02133; EC 7.1.2.2]
- ATP5F1D (117038065): ATP synthase subunit delta, mitochondrial isoform X1 [K02134]
- ATP5F1E (117015787): ATP synthase subunit epsilon, mitochondrial [K02135]
- 117011791: LOW QUALITY PROTEIN: ATP synthase subunit gamma, mitochondrial-like [K02136]
- ATP5F1C (117019150): ATP synthase subunit gamma, mitochondrial isoform X1 [K02136]
- 117019165: LOW QUALITY PROTEIN: ATP synthase subunit O, mitochondrial-like [K02137]
- 117028724: ATP synthase subunit O, mitochondrial-like [K02137]
- 117031868: LOW QUALITY PROTEIN: ATP synthase subunit O, mitochondrial-like [K02137]
- ATP5PO (117038469): ATP synthase subunit O, mitochondrial [K02137]
- ATP5PD (117012942): ATP synthase subunit d, mitochondrial [K02138]
- 117019935: ATP synthase subunit d, mitochondrial-like [K02138]
- 117033824: ATP synthase subunit d, mitochondrial-like [K02138]
- BAX (117034548): apoptosis regulator BAX isoform X1 [K02159]
- 117013546: calmodulin-1-like [K02183]
- 117019182: calmodulin-like [K02183]
- 117019237: calmodulin-like protein 3 [K02183]
- CALM1 (117022841): calmodulin-1 [K02183]
- CALML4 (117023064): LOW QUALITY PROTEIN: calmodulin-like protein 4 [K02183]
- CALML6 (117026472): calmodulin-like protein 6 [K02183]
- CALM2 (117033010): calmodulin-2 [K02183]
- CALM3 (117034856): calmodulin-3 [K02183]
- CASP3 (117021507): caspase-3 isoform X1 [K02187; EC 3.4.22.56]
- 117016057: cytochrome c oxidase subunit 4 [K02263]
- 117034638: cytochrome c oxidase subunit 4 [K02263]
- 117020379: cytochrome c oxidase subunit 5a [K02264]
- 117023549: cytochrome c oxidase subunit 5a [K02264]
- 117019269: cytochrome c oxidase subunit 5b [K02265]
- 117021499: cytochrome c oxidase subunit 5b [K02265]
- 117014513: cytochrome c oxidase subunit 6a [K02266]
- 117017226: cytochrome c oxidase subunit 6a [K02266]
- 117019821: cytochrome c oxidase subunit 6a [K02266]
- 117025940: cytochrome c oxidase subunit 6b [K02267]
- 117030151: cytochrome c oxidase subunit 6b [K02267]
- 117030283: cytochrome c oxidase subunit 6b [K02267]
- 117034994: cytochrome c oxidase subunit 6b [K02267]
- 117035277: cytochrome c oxidase subunit 6b [K02267]
- 117016215: cytochrome c oxidase subunit 6c [K02268]
- 117018742: cytochrome c oxidase subunit 6c [K02268]
- 117022352: cytochrome c oxidase subunit 6c [K02268]
- 117027440: cytochrome c oxidase subunit 6c [K02268]
- 117029880: cytochrome c oxidase subunit 6c [K02268]
- 117034035: cytochrome c oxidase subunit 6c [K02268]
- 117013867: cytochrome c oxidase subunit 7a [K02270]
- 117020750: cytochrome c oxidase subunit 7a [K02270]
- COX7A2L (117033425): cytochrome c oxidase subunit 7a [K02270]
- 117034995: cytochrome c oxidase subunit 7a [K02270]
- 117017505: cytochrome c oxidase subunit 7b [K02271]
- 117022452: cytochrome c oxidase subunit 7b [K02271]
- 117025637: cytochrome c oxidase subunit 7b [K02271]
- 117034361: cytochrome c oxidase subunit 7b [K02271]
- 117017295: cytochrome c oxidase subunit 7c [K02272]
- 117020688: cytochrome c oxidase subunit 7c [K02272]
- 117023071: cytochrome c oxidase subunit 7c [K02272]
- 117025294: cytochrome c oxidase subunit 7c [K02272]
- 117027340: cytochrome c oxidase subunit 7c [K02272]
- 117034022: cytochrome c oxidase subunit 7c [K02272]
- 117037164: cytochrome c oxidase subunit 7c [K02272]
- 117030626: cytochrome c oxidase subunit 8 [K02273]
- DAXX (117017258): death domain-associated protein 6 isoform X1 [K02308]
- PSMA1 (117030834): proteasome subunit alpha type-1 [K02725; EC 3.4.25.1]
- PSMA2 (117012291): proteasome subunit alpha type-2 [K02726; EC 3.4.25.1]
- 117033749: LOW QUALITY PROTEIN: proteasome subunit alpha type-2-like [K02726; EC 3.4.25.1]
- PSMA3 (117023400): proteasome subunit alpha type-3 [K02727; EC 3.4.25.1]
- PSMA4 (117018887): proteasome subunit alpha type-4 [K02728; EC 3.4.25.1]
- 117031647: proteasome subunit alpha type-4-like [K02728; EC 3.4.25.1]
- PSMA5 (117015133): proteasome subunit alpha type-5 [K02729; EC 3.4.25.1]
- PSMA6 (117022917): proteasome subunit alpha type-6 isoform X1 [K02730; EC 3.4.25.1]
- 117037527: LOW QUALITY PROTEIN: proteasome subunit alpha type-6-like [K02730; EC 3.4.25.1]
- PSMA8 (117011882): proteasome subunit alpha-type 8 [K02731; EC 3.4.25.1]
- PSMA7 (117016329): proteasome subunit alpha type-7 [K02731; EC 3.4.25.1]
- PSMB1 (117019069): proteasome subunit beta type-1 [K02732; EC 3.4.25.1]
- 117025161: proteasome subunit beta type-2-like [K02734; EC 3.4.25.1]
- PSMB2 (117027590): proteasome subunit beta type-2 [K02734; EC 3.4.25.1]
- PSMB3 (117013342): proteasome subunit beta type-3 [K02735; EC 3.4.25.1]
- PSMB4 (117014308): proteasome subunit beta type-4 [K02736; EC 3.4.25.1]
- PSMB5 (117024109): proteasome subunit beta type-5 [K02737; EC 3.4.25.1]
- PSMB6 (117013462): proteasome subunit beta type-6 [K02738; EC 3.4.25.1]
- PSMB7 (117031784): proteasome subunit beta type-7 [K02739; EC 3.4.25.1]
- 117017452: ubiquitin-large subunit ribosomal protein L40e [K02927]
- 117019171: ubiquitin-large subunit ribosomal protein L40e [K02927]
- 117020211: ubiquitin-large subunit ribosomal protein L40e [K02927]
- 117024460: ubiquitin-large subunit ribosomal protein L40e [K02927]
- 117035057: ubiquitin-large subunit ribosomal protein L40e [K02927]
- UBA52 (117037770): ubiquitin-60S ribosomal protein L40 [K02927]
- 117012346: ubiquitin-40S ribosomal protein S27a [K02977]
- 117013835: ubiquitin-40S ribosomal protein S27a-like [K02977]
- 117015706: ubiquitin-40S ribosomal protein S27a-like [K02977]
- 117030955: ubiquitin-40S ribosomal protein S27a-like [K02977]
- RPS27A (117033305): ubiquitin-40S ribosomal protein S27a [K02977]
- PSMD2 (117012592): 26S proteasome non-ATPase regulatory subunit 2 [K03028]
- PSMD4 (117014352): 26S proteasome non-ATPase regulatory subunit 4 [K03029]
- PSMD14 (117026209): 26S proteasome non-ATPase regulatory subunit 14 [K03030]
- PSMD8 (117035552): 26S proteasome non-ATPase regulatory subunit 8 [K03031]
- PSMD1 (117025877): 26S proteasome non-ATPase regulatory subunit 1 [K03032]
- PSMD3 (117013601): 26S proteasome non-ATPase regulatory subunit 3 [K03033]
- PSMD12 (117013701): 26S proteasome non-ATPase regulatory subunit 12 [K03035]
- PSMD11 (117013068): 26S proteasome non-ATPase regulatory subunit 11 [K03036]
- PSMD6 (117037171): 26S proteasome non-ATPase regulatory subunit 6 [K03037]
- PSMD7 (117035195): 26S proteasome non-ATPase regulatory subunit 7 [K03038]
- PSMD13 (117030089): 26S proteasome non-ATPase regulatory subunit 13 [K03039]
- PSMC2 (117012418): 26S proteasome regulatory subunit 7 [K03061]
- PSMC1 (117023427): 26S proteasome regulatory subunit 4 [K03062]
- 117027993: 26S proteasome regulatory subunit T2 [K03062]
- PSMC4 (117035480): 26S proteasome regulatory subunit 6B [K03063]
- 117021101: 26S proteasome regulatory subunit T4 [K03064]
- PSMC6 (117023037): 26S proteasome regulatory subunit 10B isoform X1 [K03064]
- PSMC3 (117031327): 26S proteasome regulatory subunit 6A [K03065]
- PSMC5 (117013398): LOW QUALITY PROTEIN: 26S proteasome regulatory subunit 8 [K03066]
- UBA1 (117021903): ubiquitin-like modifier-activating enzyme 1 [K03178; EC 6.2.1.45]
- EIF2S1 (117023471): eukaryotic translation initiation factor 2 subunit 1 [K03237]
- 117012407: thioredoxin-like [K03671]
- 117025159: thioredoxin-like [K03671]
- NDUFS1 (117025739): NADH-ubiquinone oxidoreductase 75 kDa subunit, mitochondrial [K03934; EC 7.1.1.2]
- NDUFS2 (117014402): NADH dehydrogenase [ubiquinone] iron-sulfur protein 2, mitochondrial [K03935; EC 7.1.1.2]
- NDUFS3 (117030055): NADH dehydrogenase [ubiquinone] iron-sulfur protein 3, mitochondrial [K03936; EC 7.1.1.2]
- NDUFS4 (117025337): NADH dehydrogenase [ubiquinone] iron-sulfur protein 4, mitochondrial [K03937]
- NDUFS5 (117026534): NADH dehydrogenase [ubiquinone] iron-sulfur protein 5 [K03938]
- NDUFS6 (117025142): NADH dehydrogenase [ubiquinone] iron-sulfur protein 6, mitochondrial [K03939]
- NDUFS7 (117037670): NADH dehydrogenase [ubiquinone] iron-sulfur protein 7, mitochondrial [K03940; EC 7.1.1.2]
- NDUFS8 (117030216): NADH dehydrogenase [ubiquinone] iron-sulfur protein 8, mitochondrial [K03941; EC 7.1.1.2]
- NDUFV1 (117031276): NADH dehydrogenase [ubiquinone] flavoprotein 1, mitochondrial [K03942; EC 7.1.1.2]
- NDUFV2 (117011815): NADH dehydrogenase [ubiquinone] flavoprotein 2, mitochondrial [K03943; EC 7.1.1.2]
- NDUFV3 (117037775): NADH dehydrogenase [ubiquinone] flavoprotein 3, mitochondrial isoform X1 [K03944]
- 117013892: NADH dehydrogenase [ubiquinone] 1 alpha subcomplex subunit 1-like [K03945]
- NDUFA1 (117020414): NADH dehydrogenase [ubiquinone] 1 alpha subcomplex subunit 1 [K03945]
- NDUFA2 (117016928): NADH dehydrogenase [ubiquinone] 1 alpha subcomplex subunit 2 [K03946]
- 117012235: NADH dehydrogenase [ubiquinone] 1 alpha subcomplex subunit 3-like [K03947]
- NDUFA3 (117034515): NADH dehydrogenase [ubiquinone] 1 alpha subcomplex subunit 3 [K03947]
- 117012439: cytochrome c oxidase subunit NDUFA4-like [K03948]
- 117012528: cytochrome c oxidase subunit NDUFA4 [K03948]
- 117017699: cytochrome c oxidase subunit NDUFA4-like [K03948]
- 117019217: cytochrome c oxidase subunit NDUFA4-like [K03948]
- 117020602: cytochrome c oxidase subunit NDUFA4-like [K03948]
- 117021509: cytochrome c oxidase subunit NDUFA4-like [K03948]
- 117022975: cytochrome c oxidase subunit NDUFA4-like [K03948]
- COXFA4L2 (117028584): NADH dehydrogenase [ubiquinone] 1 alpha subcomplex subunit 4-like 2 [K03948]
- 117032495: cytochrome c oxidase subunit NDUFA4-like [K03948]
- 117032927: cytochrome c oxidase subunit NDUFA4 [K03948]
- 117033660: cytochrome c oxidase subunit NDUFA4 [K03948]
- 117034636: cytochrome c oxidase subunit NDUFA4 [K03948]
- 117038522: cytochrome c oxidase subunit NDUFA4-like [K03948]
- 117013704: NADH dehydrogenase [ubiquinone] 1 alpha subcomplex subunit 5-like [K03949]
- NDUFA5 (117018288): NADH dehydrogenase [ubiquinone] 1 alpha subcomplex subunit 5 [K03949]
- 117026240: NADH dehydrogenase [ubiquinone] 1 alpha subcomplex subunit 5-like [K03949]
- 117026264: NADH dehydrogenase [ubiquinone] 1 alpha subcomplex subunit 5-like isoform X1 [K03949]
- NDUFA6 (117029429): NADH dehydrogenase [ubiquinone] 1 alpha subcomplex subunit 6 [K03950]
- NDUFA7 (117037922): NADH dehydrogenase [ubiquinone] 1 alpha subcomplex subunit 7 [K03951]
- NDUFA8 (117032487): NADH dehydrogenase [ubiquinone] 1 alpha subcomplex subunit 8 [K03952]
- NDUFA9 (117029035): NADH dehydrogenase [ubiquinone] 1 alpha subcomplex subunit 9, mitochondrial isoform X1 [K03953]
- NDUFA10 (117025900): NADH dehydrogenase [ubiquinone] 1 alpha subcomplex subunit 10, mitochondrial [K03954]
- NDUFAB1 (117019356): acyl carrier protein, mitochondrial [K03955]
- NDUFA11 (117038340): NADH dehydrogenase [ubiquinone] 1 alpha subcomplex subunit 11 [K03956]
- NDUFB1 (117024244): NADH dehydrogenase [ubiquinone] 1 beta subcomplex subunit 1 [K03957]
- 117035392: NADH dehydrogenase [ubiquinone] 1 beta subcomplex subunit 1-like [K03957]
- NDUFB2 (117018092): NADH dehydrogenase [ubiquinone] 1 beta subcomplex subunit 2, mitochondrial [K03958]
- 117011836: NADH dehydrogenase [ubiquinone] 1 beta subcomplex subunit 3-like [K03959]
- NDUFB3 (117026237): NADH dehydrogenase [ubiquinone] 1 beta subcomplex subunit 3 [K03959]
- 117029978: NADH dehydrogenase [ubiquinone] 1 beta subcomplex subunit 3-like [K03959]
- 117019679: LOW QUALITY PROTEIN: NADH dehydrogenase [ubiquinone] 1 beta subcomplex subunit 4-like [K03960]
- NDUFB4 (117031556): NADH dehydrogenase [ubiquinone] 1 beta subcomplex subunit 4 [K03960]
- NDUFB5 (117033783): NADH dehydrogenase [ubiquinone] 1 beta subcomplex subunit 5, mitochondrial isoform X1 [K03961]
- NDUFB6 (117032446): NADH dehydrogenase [ubiquinone] 1 beta subcomplex subunit 6 isoform X1 [K03962]
- NDUFB7 (117037957): NADH dehydrogenase [ubiquinone] 1 beta subcomplex subunit 7 [K03963]
- NDUFB8 (117035923): NADH dehydrogenase [ubiquinone] 1 beta subcomplex subunit 8, mitochondrial isoform X1 [K03964]
- NDUFB9 (117034135): NADH dehydrogenase [ubiquinone] 1 beta subcomplex subunit 9 [K03965]
- NDUFB10 (117019764): NADH dehydrogenase [ubiquinone] 1 beta subcomplex subunit 10 [K03966]
- NDUFC1 (117037559): NADH dehydrogenase [ubiquinone] 1 subunit C1, mitochondrial [K03967]
- NDUFC2 (117031012): NADH dehydrogenase [ubiquinone] 1 subunit C2 isoform X1 [K03968]
- DRD1 (117016476): D(1A) dopamine receptor [K04144]
- DRD2 (117031342): D(2) dopamine receptor isoform X1 [K04145]
- GPR37 (117018269): prosaposin receptor [K04243]
- ADORA2A (117017888): adenosine receptor A2a [K04266]
- PRKACB (117027001): cAMP-dependent protein kinase catalytic subunit beta isoform X1 [K04345; EC 2.7.11.11]
- PRKACA (117037860): cAMP-dependent protein kinase catalytic subunit alpha [K04345; EC 2.7.11.11]
- ATF4 (117028134): cyclic AMP-dependent transcription factor ATF-4 [K04374]
- MAPT (117012835): microtubule-associated protein tau isoform X1 [K04380]
- CASP9 (117027311): caspase-9 isoform X1 [K04399; EC 3.4.22.62]
- MAP3K5 (117020789): mitogen-activated protein kinase kinase kinase 5 isoform X1 [K04426; EC 2.7.11.25]
- MAPK9 (117016634): mitogen-activated protein kinase 9 isoform X1 [K04440; EC 2.7.11.24]
- MAPK10 (117022220): mitogen-activated protein kinase 10 isoform X1 [K04440; EC 2.7.11.24]
- 117026302: mitogen-activated protein kinase 8-like [K04440; EC 2.7.11.24]
- MAPK8 (117035933): mitogen-activated protein kinase 8 isoform X1 [K04440; EC 2.7.11.24]
- TP53 (117013763): cellular tumor antigen p53 [K04451]
- DDIT3 (117028473): DNA damage-inducible transcript 3 protein [K04452]
- CAMK2B (117012276): calcium/calmodulin-dependent protein kinase type II subunit beta isoform X1 [K04515; EC 2.7.11.17]
- CAMK2A (117016683): calcium/calmodulin-dependent protein kinase type II subunit alpha isoform X1 [K04515; EC 2.7.11.17]
- CAMK2G (117035828): calcium/calmodulin-dependent protein kinase type II subunit gamma isoform X1 [K04515; EC 2.7.11.17]
- CAMK2D (117038075): LOW QUALITY PROTEIN: calcium/calmodulin-dependent protein kinase type II subunit delta [K04515; EC 2.7.11.17]
- SNCA (117022135): alpha-synuclein [K04528]
- 117015137: ubiquitin-conjugating enzyme E2 L3-like [K04552; EC 2.3.2.23]
- UBE2L3 (117017467): ubiquitin-conjugating enzyme E2 L3 [K04552; EC 2.3.2.23]
- 117024972: ubiquitin-conjugating enzyme E2 L3-like [K04552; EC 2.3.2.23]
- 117030860: ubiquitin-conjugating enzyme E2 L3-like [K04552; EC 2.3.2.23]
- 117033389: ubiquitin-conjugating enzyme E2 L3-like isoform X1 [K04552; EC 2.3.2.23]
- UBE2L6 (117030200): ubiquitin/ISG15-conjugating enzyme E2 L6 isoform X1 [K04553; EC 2.3.2.23]
- UBE2J2 (117027271): ubiquitin-conjugating enzyme E2 J2 isoform X1 [K04554; EC 2.3.2.23]
- UBE2G2 (117012449): ubiquitin-conjugating enzyme E2 G2 [K04555; EC 2.3.2.23]
- PRKN (117020770): E3 ubiquitin-protein ligase parkin isoform X1 [K04556; EC 2.3.2.31]
- SEPTIN5 (117017532): septin 5 [K04557]
- SNCAIP (117024948): synphilin-1 [K04558]
- SOD1 (117031769): superoxide dismutase [Cu-Zn] [K04565; EC 1.15.1.1]
- BCL2L1 (117015788): bcl-2-like protein 1 [K04570]
- GNAI1 (117012484): guanine nucleotide-binding protein G(i) subunit alpha-1 [K04630]
- GNAI3 (117014645): guanine nucleotide-binding protein G(i) subunit alpha [K04630]
- GNAI2 (117036905): guanine nucleotide-binding protein G(i) subunit alpha-2 [K04630]
- GNAS (117015705): guanine nucleotide-binding protein G(s) subunit alpha isoforms XLas isoform X1 [K04632]
- 117015708: neuroendocrine secretory protein 55 [K04632]
- GNAL (117038743): guanine nucleotide-binding protein G(olf) subunit alpha isoform X1 [K04633]
- ITPR1 (117037173): inositol 1,4,5-trisphosphate receptor type 1 isoform X1 [K04958]
- ITPR2 (117028439): inositol 1,4,5-trisphosphate receptor type 2 isoform X1 [K04959]
- ITPR3 (117020871): inositol 1,4,5-trisphosphate receptor type 3 [K04960]
- RYR3 (117023262): ryanodine receptor 3 [K04963]
- SLC6A3 (117024975): solute carrier family 6 (neurotransmitter transporter, dopamine) member 3 [K05036]
- UCHL1 (117021900): ubiquitin carboxyl-terminal hydrolase isozyme L1 [K05611; EC 3.4.19.12]
- NFE2L2 (117025786): nuclear factor erythroid 2-related factor 2 [K05638]
- 117021448: protein/nucleic acid deglycase DJ-1 [K05687; EC 3.5.1.124]
- PARK7 (117027458): protein/nucleic acid deglycase DJ-1 [K05687; EC 3.5.1.124]
- 117033454: protein/nucleic acid deglycase DJ-1-like [K05687; EC 3.5.1.124]
- PINK1 (117026727): serine/threonine-protein kinase PINK1, mitochondrial [K05688; EC 2.7.11.1]
- VDAC1 (117016684): voltage-dependent anion-selective channel protein 1 [K05862]
- SLC25A4 (117021321): LOW QUALITY PROTEIN: ADP/ATP translocase 1 [K05863]
- 117023833: LOW QUALITY PROTEIN: ADP/ATP translocase 2-like [K05863]
- SLC25A5 (117028369): ADP/ATP translocase 2 [K05863]
- 117035497: LOW QUALITY PROTEIN: ADP/ATP translocase 3-like [K05863]
- SLC25A6 (117036658): ADP/ATP translocase 3 [K05863]
- SLC25A31 (117037410): ADP/ATP translocase 4 [K05863]
- MFN2 (117026917): mitofusin 2 [K06030; EC 3.6.5.-]
- ADRM1 (117015824): proteasomal ubiquitin receptor ADRM1 isoform X1 [K06691]
- PSMD9 (117017517): 26S proteasome non-ATPase regulatory subunit 9 [K06693]
- 117017393: tubulin alpha-3 chain isoform X1 [K07374]
- TUBAL3 (117019085): tubulin alpha chain-like 3 isoform X1 [K07374]
- 117025821: tubulin alpha-4A chain [K07374]
- 117026321: tubulin alpha-8 chain-like [K07374]
- TUBA1A (117028445): tubulin alpha-1A chain [K07374]
- 117028446: tubulin alpha-1C chain [K07374]
- 117028580: tubulin alpha-1B chain [K07374]
- 117029314: tubulin alpha-8 chain [K07374]
- 117032840: LOW QUALITY PROTEIN: tubulin alpha chain-like [K07374]
- TUBB6 (117011855): tubulin beta-6 chain [K07375]
- TUBB1 (117015786): tubulin beta-1 chain [K07375]
- TUBB (117020237): tubulin beta chain [K07375]
- TUBB2B (117026901): tubulin beta-2B chain [K07375]
- 117026902: tubulin beta-2A chain [K07375]
- TUBB4B (117032187): tubulin beta-4B chain [K07375]
- 117034714: tubulin beta-3 chain [K07375]
- TUBB4A (117037616): tubulin beta-4A chain [K07375]
- ADCY5 (117031053): adenylate cyclase type 5 isoform X1 [K08045; EC 4.6.1.1]
- SLC18A2 (117036440): MFS transporter, DHA1 family, solute carrier family 18 (vesicular amine transporter), member A1/2 [K08155]
- SLC18A1 (117038047): MFS transporter, DHA1 family, solute carrier family 18 (vesicular amine transporter), member A1/2 [K08155]
- HTRA2 (117033097): serine protease HTRA2, mitochondrial isoform X1 [K08669; EC 3.4.21.108]
- 117012310: cytochrome c [K08738]
- 117017381: cytochrome c-like [K08738]
- 117025500: cytochrome c, testis-specific [K08738]
- 117026373: cytochrome c-like [K08738]
- 117026697: cytochrome c homolog [K08738]
- 117030474: cytochrome c [K08738]
- UBB (117013762): polyubiquitin-B [K08770]
- UBC (117017557): polyubiquitin-C [K08770]
- LRRK2 (117029126): leucine-rich repeat serine/threonine-protein kinase 2 isoform X1 [K08844; EC 2.7.11.1]
- ERN1 (117013115): serine/threonine-protein kinase/endoribonuclease IRE1 isoform X1 [K08852; EC 2.7.11.1, 3.1.26.-]
- EIF2AK3 (117033020): eukaryotic translation initiation factor 2-alpha kinase 3 isoform X1 [K08860; EC 2.7.11.1]
- XBP1 (117017386): X box-binding protein 1 [K09027]
- ATF6 (117015170): cyclic AMP-dependent transcription factor ATF-6 alpha [K09054]
- TRAP1 (117019538): TNF receptor-associated protein 1 [K09488]
- HSPA5 (117032293): endoplasmic reticulum chaperone BiP [K09490; EC 5.6.1.10]
- PPIF (117036342): peptidyl-prolyl cis-trans isomerase F, mitochondrial [K09565; EC 5.2.1.8]
- KIF5B (117022181): kinesin-1 heavy chain isoform X1 [K10396; EC 5.6.1.3]
- KIF5C (117025673): LOW QUALITY PROTEIN: kinesin heavy chain [K10396; EC 5.6.1.3]
- KIF5A (117028143): kinesin heavy chain [K10396; EC 5.6.1.3]
- KLC4 (117016425): kinesin light chain [K10407]
- KLC1 (117023590): kinesin light chain [K10407]
- KLC2 (117030695): kinesin light chain [K10407]
- KLC3 (117035179): kinesin light chain [K10407]
- KEAP1 (117037884): kelch-like ECH-associated protein 1 [K10456]
- UBE2G1 (117013417): LOW QUALITY PROTEIN: ubiquitin-conjugating enzyme E2 G1 [K10575; EC 2.3.2.23]
- UBE2J1 (117020186): ubiquitin-conjugating enzyme E2 J1 [K10578; EC 2.3.2.23]
- UBA7 (117036540): ubiquitin-like modifier-activating enzyme 7 [K10698; EC 6.2.1.45]
- SEM1 (117012373): LOW QUALITY PROTEIN: 26S proteasome complex subunit SEM1 [K10881]
- 117026307: 26S proteasome complex subunit SEM1 [K10881]
- NDUFB11 (117022177): NADH dehydrogenase [ubiquinone] 1 beta subcomplex subunit 11, mitochondrial [K11351]
- NDUFA12 (117029275): NADH dehydrogenase [ubiquinone] 1 alpha subcomplex subunit 12 [K11352]
- NDUFA13 (117038310): NADH dehydrogenase [ubiquinone] 1 alpha subcomplex subunit 13 [K11353]
- SLC39A1 (117015270): solute carrier family 39 (zinc transporter), member 1/2/3 [K14709]
- 117022905: solute carrier family 39 (zinc transporter), member 1/2/3 [K14709]
- SLC39A2 (117024069): solute carrier family 39 (zinc transporter), member 1/2/3 [K14709]
- SLC39A3 (117038240): solute carrier family 39 (zinc transporter), member 1/2/3 [K14709]
- SLC39A4 (117033846): solute carrier family 39 (zinc transporter), member 4 [K14710]
- SLC39A5 (117028494): solute carrier family 39 (zinc transporter), member 5 [K14711]
- SLC39A6 (117011640): solute carrier family 39 (zinc transporter), member 6 [K14712]
- SLC39A7 (117018512): solute carrier family 39 (zinc transporter), member 7 [K14713]
- SLC39A8 (117022606): solute carrier family 39 (zinc transporter), member 8 [K14714]
- SLC39A9 (117022870): solute carrier family 39 (zinc transporter), member 9 [K14715]
- SLC39A10 (117025710): solute carrier family 39 (zinc transporter), member 10 [K14716]
- SLC39A11 (117013740): solute carrier family 39 (zinc transporter), member 11 [K14717]
- SLC39A13 (117029984): solute carrier family 39 (zinc transporter), member 13 [K14719]
- SLC39A14 (117037739): solute carrier family 39 (zinc transporter), member 14 [K14720]
- VDAC2 (117036062): voltage-dependent anion-selective channel protein 2 [K15040]
- VDAC3 (117021686): voltage-dependent anion-selective channel protein 3 isoform X1 [K15041]
- MCU (117036103): calcium uniporter protein, mitochondrial [K20858]
- DUSP1 (117016981): dual specificity protein phosphatase 1 [K21278; EC 3.1.3.16, 3.1.3.48]
- MFN1 (117014459): mitofusin 1 [K21356; EC 3.6.5.-]
- SLC11A2 (117028241): natural resistance-associated macrophage protein 2 [K21398]

The pathway described above: Parkinson disease - Rhinolophus ferrumequinum (greater horseshoe bat)
KEGG pathway rfq05012
Class: Human Diseases > Neurodegenerative disease

Parkinson disease (PD) is a progressive neurodegenerative movement disorder that results primarily from the death of dopaminergic (DA) neurons in the substantia nigra pars compacta (SNc). Both environmental factors and mutations in familial PD-linked genes such as SNCA, Parkin, DJ-1, PINK1 and LRRK2 are associated with PD pathogenesis. These pathogenic mutations and environmental factors are known to cause disease due to oxidative stress, intracellular Ca2+ homeostasis impairment, mitochondrial dysfunctions and altered protein handling compromising key roles of DA neuronal function and survival. The demise of DA neurons located in the SNc leads to a drop in the dopaminergic input to the striatum, which is hypothesized to impede movement by inducing hypo and hyper activity in striatal spiny projection neurons (SPNs) of the direct (dSPNs) and indirect (iSPNs) pathways in the basal ganglia, respectively.
